GDP-L-fucose biosynthesis via de novo pathway in Actinacidiphila yanglinensis

Class: Nucleotide-sugar biosynthesis. Proteins placed by automatic annotation (unreviewed entries).

Sub-pathway: GDP-L-fucose from GDP-alpha-D-mannose
Step 2 of 2: GDP-L-fucose synthase (EC 1.1.1.271). Genes: fcl (SAMN05216223_101351, A0A1H5T199)
  GDP-beta-L-fucose + NADP(+) = GDP-4-dehydro-alpha-D-rhamnose + NADPH + H(+) [RHEA:18885]
